L-histidine biosynthesis in Microbacterium protaetiae

Class: Amino-acid biosynthesis. Proteins placed by automatic annotation (unreviewed entries).

Sub-pathway: L-histidine from 5-phospho-alpha-D-ribose 1-diphosphate
Step 1 of 9: ATP phosphoribosyltransferase (EC 2.4.2.17). Genes: hisG (ET475_15410, A0A4V0YDM5)
  1-(5-phospho-beta-D-ribosyl)-ATP + diphosphate = 5-phospho-alpha-D-ribose 1-diphosphate + ATP [RHEA:18473]
Step 2 of 9: phosphoribosyl-ATP diphosphatase (EC 3.6.1.31). Genes: hisE (ET475_15415, A0A4P6EIR2)
  1-(5-phospho-beta-D-ribosyl)-ATP + H2O = 1-(5-phospho-beta-D-ribosyl)-5'-AMP + diphosphate + H(+) [RHEA:22828]
Step 3 of 9: phosphoribosyl-AMP cyclohydrolase (EC 3.5.4.19); phosphoribosyl-ATP diphosphatase (EC 3.6.1.31). Genes: hisI (ET475_15400, A0A4P6EIW7)
  1-(5-phospho-beta-D-ribosyl)-5'-AMP + H2O = 1-(5-phospho-beta-D-ribosyl)-5-[(5-phospho-beta-D-ribosylamino)methylideneamino]imidazole-4-carboxamide [RHEA:20049]
  1-(5-phospho-beta-D-ribosyl)-ATP + H2O = 1-(5-phospho-beta-D-ribosyl)-5'-AMP + diphosphate + H(+) [RHEA:22828]
Step 4 of 9: 1-(5-phosphoribosyl)-5-[(5-phosphoribosylamino)methylideneamino]imidazole-4-carboxamide isomerase (EC 5.3.1.16). Genes: priA (ET475_13040, A0A4P6EEQ6)
  1-(5-phospho-beta-D-ribosyl)-5-[(5-phospho-beta-D-ribosylamino)methylideneamino]imidazole-4-carboxamide = 5-[(5-phospho-1-deoxy-D-ribulos-1-ylimino)methylamino]-1-(5-phospho-beta-D-ribosyl)imidazole-4-carboxamide [RHEA:15469]
Step 5 of 9: imidazole glycerol-phosphate synthase (EC 4.3.2.10). Genes: hisF (ET475_15405, A0A4P6EFQ5)
  5-[(5-phospho-1-deoxy-D-ribulos-1-ylimino)methylamino]-1-(5-phospho-beta-D-ribosyl)imidazole-4-carboxamide + L-glutamine = D-erythro-1-(imidazol-4-yl)glycerol 3-phosphate + 5-amino-1-(5-phospho-beta-D-ribosyl)imidazole-4-carboxamide + L-glutamate + H(+) [RHEA:24793]
Step 5 of 9: imidazole glycerol-phosphate synthase (EC 4.3.2.10); glutaminase (EC 3.5.1.2). Genes: hisH (ET475_13035, A0A4V0YDI4)
  5-[(5-phospho-1-deoxy-D-ribulos-1-ylimino)methylamino]-1-(5-phospho-beta-D-ribosyl)imidazole-4-carboxamide + L-glutamine = D-erythro-1-(imidazol-4-yl)glycerol 3-phosphate + 5-amino-1-(5-phospho-beta-D-ribosyl)imidazole-4-carboxamide + L-glutamate + H(+) [RHEA:24793]
  L-glutamine + H2O = L-glutamate + NH4(+) [RHEA:15889]
Step 6 of 9: imidazoleglycerol-phosphate dehydratase (EC 4.2.1.19). Genes: hisB (ET475_13030, A0A4P6EEQ5)
  D-erythro-1-(imidazol-4-yl)glycerol 3-phosphate = 3-(imidazol-4-yl)-2-oxopropyl phosphate + H2O [RHEA:11040]
Step 7 of 9: histidinol-phosphate transaminase (EC 2.6.1.9). Genes: hisC (ET475_13025, A0A4P6EHW7)
  L-histidinol phosphate + 2-oxoglutarate = 3-(imidazol-4-yl)-2-oxopropyl phosphate + L-glutamate [RHEA:23744]
Step 9 of 9: histidinol dehydrogenase (EC 1.1.1.23). Genes: hisD (ET475_17450, A0A4P6EMU2)
  L-histidinol + 2 NAD(+) + H2O = L-histidine + 2 NADH + 3 H(+) [RHEA:20641]
